Menaquinone biosynthesis in Stenotrophomonas pictorum JCM 9942

Class: Quinol/quinone metabolism. Proteins placed by automatic annotation (unreviewed entries).

Sub-pathway: menaquinol from 1,4-dihydroxy-2-naphthoate
Step 2 of 2: demethylmenaquinone methyltransferase (EC 2.1.1.163); 2-methoxy-6-polyprenyl-1,4-benzoquinol methylase (EC 2.1.1.201). Genes: ubiE (ARC78_05560, A0A0R0ASX3)
  a 2-demethylmenaquinol + S-adenosyl-L-methionine = a menaquinol + S-adenosyl-L-homocysteine + H(+) [RHEA:42640]
  a 2-methoxy-6-(all-trans-polyprenyl)benzene-1,4-diol + S-adenosyl-L-methionine = a 5-methoxy-2-methyl-3-(all-trans-polyprenyl)benzene-1,4-diol + S-adenosyl-L-homocysteine + H(+) [RHEA:28286]
